Pathway: Notch signaling pathway - Bombus affinis (rusty patched bumble bee)
KEGG pathway baff04330
Organism: Bombus affinis (rusty patched bumble bee) (Eukaryotes > Animals > Insects > Hymenoptera)
Projected from a reference pathway through KEGG orthologs, so not all of it need apply to this organism.
Class: Environmental Information Processing > Signal transduction

[Interactions and regulation (reference wiring, genes placed by orthology)]
fng activates and inhibits N.
N activates dx.
N is linked to Su(H) via Notch intracellular domain.
Su(H) binds Bx42.
Su(H) induces expression of Hey.
Delta activates N.
Ser activates and inhibits N.
Tace activates N.
numb inhibits N.
The complex of aph-1 + Psn + pen-2 + Nct activates N.
The complex of KAT2A/126918869 [EP300] + mam activates Su(H).
dsh inhibits N.
126916822 [SPEN] inhibits Su(H).
The complex of HDAC1 + CtBP inhibits Su(H).
The complex of HDAC1 + gro/126915739 [GRO]/126915740 [GRO] inhibits Su(H).
The complex of HDAC1 + 126921402 [CIR] inhibits Su(H).

[Genes]
Delta (126917117): neurogenic locus protein delta [K06051]
Ser (126922337): protein jagged-1 isoform X1 [K06052]
fng (126918052): fringe glycosyltransferase [K05948; EC 2.4.1.222]
N (126916261): neurogenic locus Notch protein isoform X1 [K02599]
Su(H) (126921825): suppressor of hairless protein [K06053]
Hey (126928765): hairy/enhancer-of-split related with YRPW motif protein [K09091]
dsh (126922476): segment polarity protein dishevelled homolog DVL-3 isoform X1 [K02353]
numb (126920298): protein numb isoform X1 [K06057]
dx (126920334): protein deltex [K06058; EC 2.3.2.27]
Tace (126914335): ADAM 17-like protease [K06059; EC 3.4.24.86]
Psn (126922185): presenilin-1 isoform X1 [K04505; EC 3.4.23.-]
pen-2 (126921352): gamma-secretase subunit pen-2 [K06170]
Nct (126920950): nicastrin isoform X1 [K06171]
aph-1 (126914609): gamma-secretase subunit Aph-1 [K06172]
mam (126915823): neurogenic protein mastermind-like isoform X1 [K06061]
126918869: histone acetyltransferase p300 isoform X1 [K04498; EC 2.3.1.48]
KAT2A (126920988): histone acetyltransferase KAT2A [K06062; EC 2.3.1.48]
Bx42 (126924798): puff-specific protein Bx42 [K06063]
CtBP (126924877): C-terminal-binding protein isoform X1 [K04496; EC 1.1.1.428]
gro (126915406): protein groucho isoform X1 [K04497]
126915739: protein groucho-like [K04497]
126915740: protein groucho-like isoform X1 [K04497]
126921402: corepressor interacting with RBPJ 1 [K06066]
126916822: protein split ends isoform X1 [K25100]
HDAC1 (126919944): histone deacetylase HDAC1 [K06067; EC 3.5.1.98]
